Organism: Canis lupus familiaris

Receptors in cell-cell communication lists:
- HFE: listed by ConnectomeDB2025; inferred from the human pair; PMID 22728873

Ligand: HJV